Organism: Solanum tuberosum
Source: MapMan bin assignment (Mercator4 v7, UniTato)

Genes assigned to this bin (5):
PGSC0003DMG400011781, Sotub06g017890, Sotub05g017870, Sotub11g013150, PGSC0003DMG402006052

MapMan bin: Cellular respiration > oxidative phosphorylation > ATP synthase complex > membrane MF0 subcomplex > component *(6kDa/ATP6)
Identifier: 2.4.6.1.9
Parent bin: Cellular respiration > oxidative phosphorylation > ATP synthase complex > membrane MF0 subcomplex
